RNA processing > organelle machinery > post-transcriptional gene expression regulation > plastidial RNA processing factor (SVR7)
Durio zibethinus, MapMan bin assignment (PLAZA 5.0)

Identifier: 16.11.5.9
Parent bin: RNA processing > organelle machinery > post-transcriptional gene expression regulation

Genes assigned to this bin (2):
- Duzib192G0227
- Duzib235G0088
